# Secondary metabolism > phenolics > flavonoid biosynthesis > isoflavonoids > isoflavone synthase

Organism: Populus trichocarpa
Source: MapMan bin assignment (PLAZA 5.0)

Genes assigned to this bin (5):
- LOC18098816 (cytochrome P450 93B2)
- LOC18098817 (cytochrome P450 93B2)
- LOC18099865 (3,9-dihydroxypterocarpan 6A-monooxygenase)
- LOC7473876 (cytochrome P450 93B2)
- LOC7483990 (cytochrome P450 93A3)

Identifier: 9.2.2.9.1
Parent bin: Secondary metabolism > phenolics > flavonoid biosynthesis > isoflavonoids
